One subsystem of 335286.3 (emmamglass/ProbioticsAndWomensHealth), a genome-scale metabolic model of Brucella oryzae: 6 reactions and 9 genes.
The model file names no subsystems; reactions are grouped by the subsystem or pathway that their identifiers have in BiGG, VMH, KEGG or MetaCyc, so a group may be only a fragment of its pathway.
Gene identifiers with a prefix, such as tmai:FVE67_06405, appear to be sequence matches in KEGG and can belong to other species.

reaction | equation | compartment | EC | gene rule | PMID
Undecaprenyl-diphosphate phosphohydrolase | Bactoprenyl diphosphate + H2O → Undecaprenylphosphate + Phosphate + 2 H+ | cytosol | 3.6.1.27 | tmai:FVE67_06405 or oan:Oant_1339 or psed:DM292_00360 | -
Udpmurac(Oyl-L-Ala-D-Gamma-Glu-L-Lys-D-Ala-D-Ala):Undecaprenyl-Phosphate Phospho-N-Acetylmuramoyl-Pentapeptide-Transferase | UDPMurAc(oyl-L-Ala-D-gamma-Glu-L-Lys-D-Ala-D-Ala) + Undecaprenylphosphate ⇌ MurAc(oyl-L-Ala-D-gamma-Glu-L-Lys-D-Ala-D-Ala)-diphospho- undecaprenol + UMP | cytosol | 2.7.8.13 | oan:Oant_1741 | -
Udp-N-Acetylmuramoyl-L-Alanyl-Gamma-D-Glutamyl-Meso-2,6-Diaminopimeloyl-D-Alanyl-D-Alanine:Undecaprenyl-Phosphate Phospho-N-Acetylmuramoyl-Pentapeptide-Transferase | Undecaprenylphosphate + UDP-N-acetylmuramoyl-L-alanyl-D-glutamyl-6-carboxy-L-lysyl-D-alanyl- D-alanine ⇌ UMP + Undecaprenyl-diphospho-N-acetylmuramoyl-L-alanyl-D-glutamyl-meso-2-6-diaminopimeloyl-D-alanyl-D-alanine | cytosol | 2.7.8.13 | oan:Oant_1741 | -
Udp-N-Acetyl-D-Glucosamine:Undecaprenyl-Diphospho-N-Acetylmuramoyl-L-Alanyl-Gamma-D-Glutamyl-Meso-2,6-Diaminopimeloyl-D-Alanyl-D-Alanine 4-Beta-N-Acetylglucosaminlytransferase | Undecaprenyl-diphospho-N-acetylmuramoyl-L-alanyl-D-glutamyl-meso-2-6-diaminopimeloyl-D-alanyl-D-alanine + UDP-N-acetylglucosamine ⇌ Undecaprenyl-diphospho-N-acetylmuramoyl--N-acetylglucosamine-L-ala-D-glu-meso-2-6-diaminopimeloyl-D-ala-D-ala + UDP | cytosol | 2.4.1.227 | oan:Oant_1744 | -
Udp-N-Acetyl-D-Glucosamine:N-Acetyl-Alpha-D-Muramyl(Oyl-L-Ala-Gamma-D-Glu-L-Lys-D-Ala-D-Ala)-Diphosphoundecaprenol 4-Beta-N-Acetylglucosaminlytransferase | MurAc(oyl-L-Ala-D-gamma-Glu-L-Lys-D-Ala-D-Ala)-diphospho- undecaprenol + UDP-N-acetylglucosamine ⇌ Undecaprenyl-diphospho-N-acetylmuramoyl-(N-acetylglucosamine)-L-alanyl-gamma-D-glutamyl-L-lysyl-D-alanyl-D-alanine + UDP | cytosol | 2.4.1.227 | oan:Oant_1744 | -
Udp-N-Acetylmuramoyl-L-Alanyl-D-Glutamyl-L-Lysine:Alanyl-D-Alanine Ligase (Adp-Forming) | UDP-N-acetylmuramoyl-L-alanyl-D-glutamyl-L-lysine + ATP + Ala-Ala ⇌ UDP-N-acetylmuramoyl-L-alanyl-D-glutamyl-L-lysyl-D-alanyl-D-alanine + ADP + Phosphate + H+ | cytosol | 6.3.2.10 | slac:SKTS_14590 or oan:Oant_1740 or halk:CUU95_12670 or hmo:HM1_1592 | -

Genes: tmai:FVE67_06405, oan:Oant_1339, psed:DM292_00360, slac:SKTS_14590, oan:Oant_1740, halk:CUU95_12670, hmo:HM1_1592, oan:Oant_1744, oan:Oant_1741

Subsystem: Peptidoglycan biosynthesis